Pathway: Fluorobenzoate degradation - Pendulispora rubella
KEGG pathway prue00364
Organism: Pendulispora rubella (Prokaryotes > Bacteria > Myxococcota > Pendulispora)
Genes are placed on KEGG's reference pathway by orthology. The organism may not use every step.
Class: Metabolism > Xenobiotics biodegradation and metabolism

Reactions
  Bromoxynil => 3,5-Dibromo-4-hydroxybenzamide. Bromoxynil + H2O <=> 3,5-Dibromo-4-hydroxybenzamide (R07780, EC 4.2.1.84). Catalysed by nitrile hydratase subunit alpha: nthA (LVJ94_31275).
  5-Fluoromuconolactone => 2-Maleylacetate. 5-Fluoromuconolactone + H2O <=> 2-Maleylacetate + Hydrofluoric acid (R08120, EC 3.1.1.45). Catalysed by carboxymethylenebutenolidase: LVJ94_15190, LVJ94_18995.
  4-Fluoromuconolactone => 2-Maleylacetate. 4-Fluoromuconolactone + H2O <=> 2-Maleylacetate + Hydrofluoric acid (R08121, EC 3.1.1.45). Catalysed by carboxymethylenebutenolidase: LVJ94_15190, LVJ94_18995.
